Organism: Oryza sativa Japonica Group

Ligands in cell-cell communication lists:
Os01g0763600: listed by PlantPhoneDB; from orthologs
Os04g0602500: listed by PlantPhoneDB; from orthologs

Receptor: Os05g0104700